Neuroactive ligand-receptor interaction - Cottoperca gobio
KEGG pathway cgob04080
Organism: Cottoperca gobio (Eukaryotes > Animals > Fishes > other Teleostei)
The steps and any description are KEGG's general ones. This genome's genes are matched to them by orthology.
Class: Environmental Information Processing > Signaling molecules and interaction

## Interactions and regulation (reference wiring, genes placed by orthology)
  Acetylcholine activates chrm2a group (chrm2a, chrm3a, chrm3b, chrm5b, chrm5a, 115009820 [CHRM2], 115005369 [CHRM4], 115021681 [CHRM4]).
  L-Adrenaline/L-Noradrenaline activates adra1aa group (adra1aa, adra1ab, adra1d, adra2a, adra2b, adra2db, adrb1, adrb2a, adrb2b, adrb3a, 115015135 [ADRA1B], 115018963 [ADRA1B], 115020324 [ADRA2A], 115016819 [ADRA2B], 115006489 [ADRA2C], 115006505 [ADRA2C]).
  Dopamine activates drd1a group (drd1a, drd1b, drd2l, drd4b, drd5a, 115007355 [DRD1], 115024914 [DRD5]).
  ghrl activates ghsra.
  pomca/115003530 [POMC] activates mc1r/mc2r/mc4r.
  f2 group (f2, plg, 115004755 [PRSS1_2_3], 115008561 [PRSS1_2_3], 115008918 [PRSS1_2_3], 115015651 [PRSS1_2_3], 115020814 [PRSS1_2_3], 115020815 [PRSS1_2_3], 115020816 [PRSS1_2_3], 115020921 [PRSS1_2_3], 115020923 [PRSS1_2_3], 115020924 [PRSS1_2_3], 115021064 [PRSS1_2_3], 115021138 [PRSS1_2_3], 115021139 [PRSS1_2_3], 115004947 [F2], 115013607 [GZMA]) activates f2r/115016995 [F2R]/si:ch211-132p1.2.
  115011282 [UTS2] activates 115005503 [UTS2R].
  avp activates avpr1aa group (avpr1aa, avpr2b.1, avpr2l, 115006025 [AVPR1A], 115010546 [AVPR2]).
  Anandamide/2-Arachidonoylglycerol activates cnr1/cnr2.
  2-Acetyl-1-alkyl-sn-glycero-3-phosphocholine activates ptafr.
  calcb group (calcb, adma, adm2a, iapp, 115004077 [CALC]) activates calcr.
  crhb/ucn3l/115008860 [UCN2_3] activates crhr1/crhr2.
  Calcitonin activates calcr.
  N-Acetylaspartylglutamate activates grin1a group (grin1a, grin2aa, grin2bb, grin2ba, grin2ca, grin2da, grin2db, grin3a, grin3bb, 115025035 [GRIN2C], 115027758 [GRIN3B]).
  4-Aminobutanoate activates gabra4 group (gabra4, gabra2b, gabra6a, gabra6b, gabra1, gabrb2a, gabrd, gabrg3, gabrg2, gabrg1, gabrp, gabrb4, 115017994 [GABRG]).
  Acetylcholine activates chrna2b group (chrna2b, chrna3, chrna5, chrna7a, chrna11, chrnb1, chrnb1l, chrnb5b, chrnb4, chrne, chrng, 115019772 [CHRNA1], 115016805 [CHRNA2], 115010808 [CHRNA4], 115008388 [CHRNA7], 115014604 [CHRNA7], 115020802 [CHRNA7], 115014790 [CHRNA9], 115014605 [CHRNB3]).
  Serotonin activates htr1e group (htr1e, htr1aa, htr1ab, htr1fa, htr1b, htr1d, htr2aa, htr2b, htr2cl1, htr5ab, htr6, htr7c, 115007332 [HTR4], si:dkey-247m21.3, 115020099 [HTR7]).
  Histamine activates hrh1 group (hrh1, hrh2a, hrh2b, hrh4, 115007636 [HRH3]).
  prlh2 activates 115017906 [PRLHR].
  pmchl/pmch activates mchr2b.
  gnrh2/gnrh3 activates gnrhr4/115003436 [GNRHR]/115005236 [GNRHR].
  trh activates trhr2 group (trhr2, trhrb, trhra, 115005604 [TRHR]).
  gcgb/115020447 [GCG] activates 115024947 [GCGR].
  gcgb/115020447 [GCG] activates glp2r.
  ATP/UTP/ADP activates p2rx1 group (p2rx1, p2rx2, p2rx3, p2rx3a, p2rx4b, p2rx5, p2rx7, 115017759 [P2RX5]).
  L-Glutamate activates gria2b group (gria2b, gria4a, grik2, grik3, grik4, grik5, grid1, grid2, grin1a, grin2aa, grin2bb, grin2ba, grin2ca, grin2da, grin2db, grin3a, grin3bb, 115014292 [GRIA2], 115019253 [GRIA3], 115019197 [GRIA4], 115028855 [GRIK2], 115024424 [GRID1], 115025035 [GRIN2C], 115027758 [GRIN3B]).
  L-Aspartate activates gria2b group.
  L-Cysteate activates gria2b group.
  L-Homocysteic acid activates gria2b group.
  apela activates aplnrb.
  agt activates agtr1b/115014586 [AGTR2].
  apln activates aplnrb.
  npy group (npy, pyya, pyyb, 115021225 [NPY]) activates npy8br group (npy8br, npy8ar, npy2rl, npy4r, gpr83).
  npb/115012545 [NPB] activates npbwr2b.
  cga activates fshr.
  lhb/cga/115019844 [LHB] activates 115019723 [LHCGR]/115020257 [LHCGR].
  tshba group (tshba, cga, 115010792 [TSHB], 115028448 [TSHB]) activates tshr/115016552 [TSHR].
  gpha2/gphb5/115023501 [GPHB5] activates tshr/115016552 [TSHR].
  1-Acyl-sn-glycerol 3-phosphate activates lpar4 group (lpar4, lpar1, lpar2a, lpar3, 115006173 [LPAR2], 115006196 [LPAR2]).
  ghrh activates ghrhrl.
  pth2 activates pth1r/pth3r/pth2ra.
  Glycine activates glra1 group (glra1, glra2, glra3, glrbb, 115011225 [GLRB]).
  beta-Alanine activates glra1 group.
  Taurine activates glra1 group.
  N-Arachidonyldopamine activates 115017487 [TRPV1].
  nmba group (nmba, grp, 115005394 [NMB], 115025208 [NMB]) activates grpr/115003861 [NMBR]/115026250 [GRPR].
  kng1 activates bdkrb1 group (bdkrb1, 115003796 [BDKRB2], 115027360 [BDKRB2], 115027525 [BDKRB2], 115027708 [BDKRB2]).
  Bombesin activates grpr/115003861 [NMBR]/115026250 [GRPR].
  pomca group (pomca, penka, pdyn, pnocb, pnoca, 115003530 [POMC]) activates oprd1a group (oprd1a, oprd1b, oprk1, oprm1).
  Morphine activates oprd1a group.
  Endomorphin-1/Endomorphin-2 activates oprd1a group.
  Prostaglandin E2 activates ptger1c group (ptger1c, ptger3, 115011217 [PTGER1], 115012404 [PTGER1], 115016415 [PTGER4]).
  Sphingosine 1-phosphate/Sphinganine 1-phosphate activates s1pr2/s1pr4.
  Leukotriene B4 activates ltb4r2b.
  vip activates vipr1b.
  N-Oleoyldopamine activates 115017487 [TRPV1].
  Anandamide activates 115017487 [TRPV1].
  Porphyrin activates tspo.
  Palmitoylethanolamide activates 115017487 [TRPV1].
  115005943 [C5] activates c5ar1.
  115014065 [CCK]/115015647 [CCK]/115021856 [CCK] activates cckar/cckbrb/115018950 [CCKAR].
  115013338 [OXT] activates oxtrb/oxtra.
  sst1.1 group (sst1.1, sst1.2, sst5, sst6.1, 115017729 [SST], 115022343 [SST]) activates sstr1b/115024813 [SSTR2]/115004757 [SSTR3].
  hcrt activates hcrtr2.
  Prostaglandin F2alpha activates ptgfr.
  Prostaglandin I2 activates ptgir.
  Thromboxane A2 activates tbxa2r.
  rln3b group (rln3b, rln1, insl5a, insl3) activates rxfp1/rxfp2a/115022035 [RXFP3].
  L-Glutamate/L-Aspartate/L-Cysteate activates grm1a group (grm1a, grm3, grm5b, grm5a, grm6b, grm8a, 115004925 [GRM1], 115010956 [GRM4]).
  smtla activates crfa4/ghra/115017159 [GHR].
  Cortisol activates nr3c1.
  Triiodothyronine/Thyroxine activates thrb/115012365 [THRA]/115025079 [THRA].
  edn1 group (edn1, edn2, edn3, edn3b, 115021557 [EDN2]) activates ednraa group (ednraa, ednrba, 115023544 [EDNRA], 115015090 [EDNRB]).
  gal activates galr1b/115009422 [GALR2].
  spx activates galr1b/115009422 [GALR2].
  tac1 activates tacr1a/115017045 [TACR1].
  tac1 activates tacr2.
  tac3a activates tacr3a.
  Adenosine activates adora2ab/adora2b/115008412 [ADORA1].
  ATP/UTP/ADP activates p2ry2.1 group (p2ry2.1, p2ry4, p2ry6, p2ry10, lpar4, p2ry8, p2ry13, 115009411 [P2RY1], 115023855 [P2RY4], 115006404 [P2RY14]).
  Leukotriene C4/Leukotriene D4/Leukotriene E4 activates cysltr1.
  4-Aminobutanoate activates gabbr2/gpr156.
  prl/prl2/115009427 [PRL] activates prlra.
  Progesterone activates pgrmc1/pgrmc2.
  Progesterone activates paqr9.
  Progesterone activates pgrmc1/pgrmc2.

## Genes
  115004755: trypsin I-P1-like [K01312; EC 3.4.21.4]
  115008561: trypsin-like [K01312; EC 3.4.21.4]
  115008918: anionic trypsin-1-like [K01312; EC 3.4.21.4]
  115015651: LOW QUALITY PROTEIN: cationic trypsin-like [K01312; EC 3.4.21.4]
  115020814: trypsin-2-like isoform X1 [K01312; EC 3.4.21.4]
  115020815: trypsin-1 [K01312; EC 3.4.21.4]
  115020816: trypsin-like [K01312; EC 3.4.21.4]
  115020921: trypsin-1-like isoform X1 [K01312; EC 3.4.21.4]
  115020923: trypsin-1-like isoform X1 [K01312; EC 3.4.21.4]
  115020924: trypsin-1-like [K01312; EC 3.4.21.4]
  115021064: trypsin-3 [K01312; EC 3.4.21.4]
  115021138: trypsin-3-like [K01312; EC 3.4.21.4]
  115021139: trypsin-3-like [K01312; EC 3.4.21.4]
  115004947: prothrombin-like [K01313; EC 3.4.21.5]
  f2 (115004955): prothrombin-like [K01313; EC 3.4.21.5]
  plg (115003888): plasminogen [K01315; EC 3.4.21.7]
  115013607: granzyme A-like [K01352; EC 3.4.21.78]
  kng1 (115007307): kininogen-1-like isoform X1 [K03898]
  f2r (115013612): proteinase-activated receptor 1 [K03914]
  115016995: coagulation factor II (thrombin) receptor [K03914]
  115003796: bradykinin receptor B2 [K03916]
  115027360: bradykinin receptor B2 [K03916]
  115027525: bradykinin receptor B2 [K03916]
  bdkrb1 (115027669): bradykinin receptor B2 [K03916]
  115027708: bradykinin receptor B2 [K03916]
  c3a.1 (115008178): complement C3 [K03990]
  115005943: complement component 5 [K03994]
  c5ar1 (115018190): C5a anaphylatoxin chemotactic receptor 1 [K04010]
  115009820: muscarinic acetylcholine receptor M2 [K04130]
  chrm2a (115028109): muscarinic acetylcholine receptor M2 [K04130]
  chrm3a (115020479): muscarinic acetylcholine receptor M3 [K04131]
  chrm3b (115024811): muscarinic acetylcholine receptor M3 [K04131]
  115005369: muscarinic acetylcholine receptor M4 [K04132]
  115021681: muscarinic acetylcholine receptor M4 [K04132]
  chrm5b (115004006): muscarinic acetylcholine receptor M5 [K04133]
  chrm5a (115027436): muscarinic acetylcholine receptor M5 [K04133]
  adra1aa (115013459): adrenergic receptor alpha-1A [K04135]
  adra1ab (115016362): adrenergic receptor alpha-1A [K04135]
  115015135: adrenergic receptor alpha-1B [K04136]
  115018963: adrenergic receptor alpha-1B [K04136]
  adra1d (115011093): adrenergic receptor alpha-1D [K04137]
  adra2a (115006358): alpha-2A adrenergic receptor-like [K04138]
  115020324: alpha-2A adrenergic receptor-like [K04138]
  adra2b (115013700): alpha-2B adrenergic receptor-like [K04139]
  115016819: alpha-2B adrenergic receptor-like [K04139]
  115006489: alpha-2Db adrenergic receptor-like [K04140]
  115006505: alpha-2Db adrenergic receptor-like [K04140]
  adra2db (115015145): alpha-2Db adrenergic receptor-like [K04140]
  adrb1 (115024347): beta-1 adrenergic receptor [K04141]
  adrb2a (115014918): adrenergic receptor beta-2 [K04142]
  adrb2b (115019380): adrenergic receptor beta-2 [K04142]
  adrb3a (115013959): adrenergic receptor beta-3 [K04143]
  115007355: dopamine receptor D1 [K04144]
  drd1a (115015153): dopamine receptor D1 [K04144]
  drd1b (115019461): dopamine receptor D1 [K04144]
  drd2l (115021264): D(2) dopamine receptor A-like isoform X1 [K04145]
  drd4b (115028220): dopamine receptor D4 [K04147]
  hrh1 (115008300): histamine H1 receptor [K04149]
  hrh2a (115014737): histamine receptor H2 [K04150]
  hrh2b (115019102): histamine receptor H2 [K04150]
  115007636: histamine receptor H3 [K04151]
  hrh4 (115022006): histamine receptor H3 [K04151]
  htr1e (115003961): 5-hydroxytryptamine receptor 1 [K04153]
  htr1aa (115013557): 5-hydroxytryptamine receptor 1 [K04153]
  htr1ab (115016776): 5-hydroxytryptamine receptor 1 [K04153]
  htr1fa (115026832): 5-hydroxytryptamine receptor 1 [K04153]
  htr1b (115027442): 5-hydroxytryptamine receptor 1 [K04153]
  htr1d (115027890): 5-hydroxytryptamine receptor 1 [K04153]
  htr2aa (115006304): 5-hydroxytryptamine receptor 2 [K04157]
  htr2b (115006851): 5-hydroxytryptamine receptor 2B [K04157]
  htr2cl1 (115023623): 5-hydroxytryptamine receptor 2 [K04157]
  115007332: 5-hydroxytryptamine receptor 4 [K04160]
  si:dkey-247m21.3 (115017210): 5-hydroxytryptamine receptor 4 isoform X1 [K04160]
  htr5ab (115025224): 5-hydroxytryptamine receptor 5A [K04161]
  htr6 (115011346): 5-hydroxytryptamine receptor 6 [K04162]
  htr7c (115013442): 5-hydroxytryptamine receptor 7 [K04163]
  115020099: 5-hydroxytryptamine receptor 7 [K04163]
  agtr1b (115025727): type-1 angiotensin II receptor [K04166]
  115014586: angiotensin II receptor type 2 [K04167]
  115003861: neuromedin B receptor [K04168]
  grpr (115025783): gastrin-releasing peptide receptor [K04169]
  115026250: gastrin-releasing peptide receptor [K04169]
  aplnrb (115016335): apelin receptor B-like [K04174]
  115018950: cholecystokinin A receptor [K04194]
  cckar (115023585): cholecystokinin receptor type A [K04194]
  cckbrb (115026810): cholecystokinin A receptor [K04194]
  ednraa (115013235): endothelin-1 receptor [K04197]
  115023544: endothelin receptor type A [K04197]
  115015090: endothelin receptor type B [K04198]
  ednrba (115022517): endothelin receptor type B [K04198]
  mc1r (115028471): melanocortin 1 receptor [K04199]
  mc2r (115021439): melanocortin 2 receptor [K04200]
  mc4r (115025688): melanocortin 4 receptor [K04202]
  npy8br (115013029): neuropeptide Y receptor type 4-like isoform X1 [K04204]
  npy8ar (115017209): LOW QUALITY PROTEIN: neuropeptide Y receptor type 1-like [K04204]
  npy2rl (115005448): neuropeptide Y receptor type 2-like [K04205]
  npy4r (115019951): neuropeptide Y receptor type 4 [K04206]
  gpr83 (115012039): G protein-coupled receptor 83 [K04210]
  ntsr1 (115011110): neurotensin receptor type 1 [K04211]
  oprd1a (115015964): delta-type opioid receptor [K04213]
  oprd1b (115021712): delta-type opioid receptor [K04213]
  oprk1 (115022371): kappa-type opioid receptor [K04214]
  oprk1 (115025645): kappa-type opioid receptor [K04214]
  oprm1 (115020370): mu-type opioid receptor [K04215]
  sstr1b (115023902): somatostatin receptor 1 [K04217]
  115024813: somatostatin receptor type 2-like [K04218]
  115004757: somatostatin receptor type 5-like isoform X1 [K04219]
  tacr1a (115014021): substance-P receptor [K04222]
  115017045: tachykinin receptor 1 [K04222]
  tacr2 (115026161): substance-K receptor [K04223]
  tacr3a (115009617): neuromedin-K receptor [K04224]
  115006025: arginine vasopressin receptor 1A [K04226]
  avpr1aa (115010115): vasopressin V1a receptor [K04226]
  avpr2b.1 (115008454): oxytocin receptor-like [K04228]
  115010546: vasopressin V2 receptor-like [K04228]
  avpr2l (115028647): arg8-vasotocin receptor-like [K04228]
  oxtrb (115008283): oxytocin receptor [K04229]
  oxtra (115008353): oxytocin receptor [K04229]
  galr1b (115005528): galanin receptor type 1-like isoform X1 [K04230]
  115009422: melanin-concentrating hormone receptor 1-like [K04231]
  si:ch211-132p1.2 (115005434): coagulation factor II (thrombin) receptor-like 3 [K04236]
  hcrtr2 (115020330): hypocretin (orexin) receptor 2 [K04239]
  npffr1l2 (115013516): neuropeptide FF receptor 1 [K04240]
  115005503: urotensin-2 receptor-like [K04241]
  fshr (115024528): follicle stimulating hormone receptor [K04247]
  115019723: lutropin-choriogonadotropic hormone receptor [K04248]
  115020257: lutropin-choriogonadotropic hormone receptor [K04248]
  tshr (115003680): thyrotropin receptor [K04249]
  115016552: thyrotropin receptor [K04249]
  115011217: prostaglandin E receptor 1 [K04258]
  ptger1c (115011764): prostaglandin E receptor 1 [K04258]
  115012404: prostaglandin E receptor 1 [K04258]
  ptger3 (115007625): prostaglandin E2 receptor EP3 subtype [K04260]
  115016415: LOW QUALITY PROTEIN: prostaglandin E2 receptor EP4 subtype-like [K04261]
  ptgfr (115007523): prostaglandin F2-alpha receptor [K04262]
  ptgir (115017740): prostacyclin receptor [K04263]
  tbxa2r (115007504): thromboxane A2 receptor [K04264]
  115008412: adenosine receptor A1-like [K04265]
  adora2ab (115017099): adenosine receptor A2a [K04266]
  adora2b (115018736): adenosine receptor A2b [K04267]
  p2ry2.1 (115017984): P2Y purinoceptor 2 [K04269]
  115009411: P2Y purinoceptor 4-like [K04270]
  p2ry4 (115014238): P2Y purinoceptor 4 [K04271]
  115023855: P2Y purinoceptor 4 [K04271]
  p2ry6 (115017989): P2Y purinoceptor 6 [K04272]
  p2ry10 (115014324): P2Y purinoceptor 10 [K04274]
  lpar4 (115014325): lysophosphatidic acid receptor 4 [K04275]
  cnr1 (115027382): cannabinoid receptor 1 [K04277]
  cnr2 (115021481): cannabinoid receptor 2 [K04278]
  ptafr (115027011): platelet-activating factor receptor [K04279]
  115003436: gonadotropin-releasing hormone II receptor-like [K04280]
  115005236: gonadotropin-releasing hormone II receptor-like isoform X1 [K04280]
  gnrhr4 (115009701): gonadotropin-releasing hormone II receptor-like [K04280]
  115005604: thyrotropin-releasing hormone receptor [K04282]
  trhr2 (115010285): thyrotropin-releasing hormone receptor [K04282]
  trhrb (115016108): thyrotropin-releasing hormone receptor [K04282]
  trhra (115020716): thyrotropin-releasing hormone receptor [K04282]
  ghsra (115027907): growth hormone secretagogue receptor [K04284]
  lpar1 (115016765): lysophosphatidic acid receptor 1 [K04289]
  115006173: lysophosphatidic acid receptor 2 [K04291]
  115006196: lysophosphatidic acid receptor 2 [K04291]
  lpar2a (115011690): lysophosphatidic acid receptor 2 [K04291]
  s1pr2 (115012767): sphingosine 1-phosphate receptor 2 [K04292]
  s1pr4 (115006587): sphingosine 1-phosphate receptor 4 [K04293]
  lpar3 (115007118): lysophosphatidic acid receptor 3 [K04294]
  ltb4r2b (115022307): leukotriene B4 receptor 2 [K04297]
  115006404: LOW QUALITY PROTEIN: P2Y purinoceptor 14-like [K04299]
  rxfp1 (115015128): relaxin family peptide receptor 1 [K04306]
  rxfp2a (115019329): relaxin family peptide receptor 2 [K04307]
  115017906: prolactin-releasing peptide receptor-like [K04314]
  cysltr1 (115014880): cysteinyl leukotriene receptor 1 [K04322]
  calcr (115015959): calcitonin receptor [K04576]
  crhr1 (115024924): corticotropin releasing hormone receptor 1 [K04578]
  crhr2 (115022986): corticotropin releasing hormone receptor 2 [K04579]
  gipr (115017839): gastric inhibitory polypeptide receptor [K04580]
  glp2r (115024387): glucagon-like peptide 2 receptor [K04582]
  115024947: glucagon receptor-like [K04583]
  ghrhrl (115007635): growth hormone releasing hormone receptor [K04584]
  pth1r (115022328): parathyroid hormone receptor 1 [K04585]
  pth3r (115024867): parathyroid hormone receptor 1 [K04585]
  pth2ra (115026855): parathyroid hormone receptor 2 [K04586]
  sctr (115018003): secretin receptor [K04588]
  vipr1b (115025610): vasoactive intestinal polypeptide receptor 1 isoform X1 [K04589]
  115004925: metabotropic glutamate receptor 1 [K04603]
  grm1a (115028830): LOW QUALITY PROTEIN: metabotropic glutamate receptor 1 [K04603]
  grm5b (115017453): metabotropic glutamate receptor 5 [K04604]
  grm5a (115018921): metabotropic glutamate receptor 5 [K04604]
  grm3 (115009528): metabotropic glutamate receptor 3 [K04606]
  115010956: metabotropic glutamate receptor 4-like [K04607]
  grm6b (115008587): metabotropic glutamate receptor 6 [K04608]
  grm8a (115028464): metabotropic glutamate receptor 8 [K04610]
  gabbr2 (115015516): gamma-aminobutyric acid type B receptor subunit 2 [K04615]
  gpr156 (115026017): gamma-aminobutyric acid type B receptor-like [K04617]
  115019772: acetylcholine receptor subunit alpha-like [K04803]
  chrna2b (115003735): neuronal acetylcholine receptor subunit alpha-2-like [K04804]
  115016805: neuronal acetylcholine receptor subunit alpha-4-like [K04804]
  chrna3 (115026065): nicotinic acetylcholine receptor alpha-3 [K04805]
  115010808: nicotinic acetylcholine receptor alpha-4 [K04806]
  chrna5 (115006312): nicotinic acetylcholine receptor alpha-5 [K04807]
  chrna7a (115006454): nicotinic acetylcholine receptor alpha-7 [K04809]
  115008388: nicotinic acetylcholine receptor alpha-7 [K04809]
  115014604: nicotinic acetylcholine receptor alpha-7 [K04809]
  chrna11 (115015963): nicotinic acetylcholine receptor alpha-7 [K04809]
  115020802: nicotinic acetylcholine receptor alpha-7 [K04809]
  115014790: neuronal acetylcholine receptor subunit alpha-9-II-like [K04810]
  chrnb1 (115023691): nicotinic acetylcholine receptor beta-1 [K04812]
  chrnb1l (115023975): nicotinic acetylcholine receptor beta-1 [K04812]
  chrnb5b (115014497): neuronal acetylcholine receptor subunit beta-2-like isoform X1 [K04813]
  115014605: neuronal acetylcholine receptor subunit non-alpha-2-like isoform X1 [K04814]
  chrnb4 (115026175): nicotinic acetylcholine receptor beta-4 [K04815]
  chrne (115019166): nicotinic acetylcholine receptor epsilon [K04817]
  chrng (115022690): nicotinic acetylcholine receptor gamma [K04818]
  mchr2b (115014849): melanin-concentrating hormone receptor 2 [K05054]
  lepr (115007266): LOW QUALITY PROTEIN: leptin receptor [K05062]
  crfa4 (115005116): growth hormone receptor [K05080]
  ghra (115013290): LOW QUALITY PROTEIN: growth hormone receptor [K05080]
  115017159: growth hormone receptor [K05080]
  prlra (115016680): prolactin receptor [K05081]
  gabra4 (115014530): gamma-aminobutyric acid receptor subunit alpha-4-like [K05175]
  gabra2b (115014656): gamma-aminobutyric acid receptor subunit alpha-2-like [K05175]
  gabra6a (115014885): gamma-aminobutyric acid receptor subunit alpha-6-like [K05175]
  gabra6b (115019114): gamma-aminobutyric acid receptor subunit alpha-6-like [K05175]
  gabra1 (115019115): gamma-aminobutyric acid receptor subunit alpha-1-like [K05175]
  gabrb2a (115014884): gamma-aminobutyric acid receptor subunit beta-2 isoform X1 [K05181]
  gabrd (115011344): gamma-aminobutyric acid receptor subunit delta [K05184]
  gabrg3 (115006900): gamma-aminobutyric acid receptor subunit gamma [K05186]
  115017994: gamma-aminobutyric acid receptor subunit gamma [K05186]
  gabrg2 (115018684): gamma-aminobutyric acid receptor subunit gamma [K05186]
  gabrg1 (115027252): gamma-aminobutyric acid receptor subunit gamma [K05186]
  gabrp (115014909): gamma-aminobutyric acid receptor subunit pi-like [K05189]
  gabrb4 (115018797): gamma-aminobutyric acid receptor subunit theta [K05192]
  glra1 (115014561): glycine receptor subunit alpha-1 isoform X1 [K05193]
  glra2 (115026715): glycine receptor alpha-2 [K05194]
  glra3 (115014364): glycine receptor alpha-3 [K05195]
  115011225: glycine receptor subunit beta-like isoform X1 [K05196]
  glrbb (115014889): glycine receptor subunit beta isoform X1 [K05196]
  gria2b (115014256): glutamate receptor 2 [K05198]
  115014292: glutamate receptor 2 [K05198]
  115019253: glutamate receptor 3-like isoform X1 [K05199]
  gria4a (115017390): glutamate receptor 4 [K05200]
  115019197: glutamate receptor 4 [K05200]
  grik2 (115021166): glutamate receptor, ionotropic kainate 2 [K05202]
  115028855: glutamate receptor, ionotropic kainate 2 [K05202]
  grik3 (115021085): glutamate receptor, ionotropic kainate 3 [K05203]
  grik4 (115017635): glutamate receptor, ionotropic kainate 4 [K05204]
  grik5 (115021382): glutamate receptor, ionotropic kainate 5 [K05205]
  grid1 (115020352): glutamate receptor delta-1 subunit [K05206]
  115024424: glutamate receptor delta-1 subunit [K05206]
  grid2 (115013299): glutamate receptor delta-2 subunit [K05207]
  grin1a (115017161): glutamate receptor ionotropic, NMDA 1 isoform X1 [K05208]
  grin2aa (115012064): glutamate receptor ionotropic, NMDA 2A [K05209]
  grin2bb (115006909): glutamate receptor ionotropic, NMDA 2B [K05210]
  grin2ba (115011842): glutamate receptor ionotropic, NMDA 2B [K05210]
  grin2ca (115012870): glutamate receptor ionotropic, NMDA 2C [K05211]
  115025035: glutamate receptor ionotropic, NMDA 2C [K05211]
  grin2da (115015571): glutamate receptor ionotropic, NMDA 2D [K05212]
  grin2db (115020942): glutamate receptor ionotropic, NMDA 2D [K05212]
  grin3a (115017226): glutamate receptor ionotropic, NMDA 3A [K05213]
  grin3bb (115005861): glutamate receptor ionotropic, NMDA 3B [K05214]
  115027758: glutamate receptor ionotropic, NMDA 3B [K05214]
  p2rx1 (115018513): P2X purinoceptor 1 isoform X1 [K05215]
  p2rx2 (115013367): P2X purinoceptor 2 [K05216]
  p2rx3 (115007987): P2X purinoceptor 3 [K05217]
  p2rx3a (115014683): P2X purinoceptor 3 [K05217]
  p2rx4b (115014059): P2X purinoceptor 4 [K05218]
  115017759: P2X purinoceptor 5 [K05219]
  p2rx5 (115019251): P2X purinoceptor 5 [K05219]
  p2rx7 (115013842): P2X purinoceptor 7 [K05220]
  115017487: transient receptor potential cation channel subfamily V member 1-like [K05222]
  115005394: neuromedin-B-like [K05223]
  nmba (115009958): neuromedin-B-like [K05223]
  115025208: LOW QUALITY PROTEIN: neuromedin-B-like [K05223]
  grp (115016929): gastrin-releasing peptide isoform X1 [K05224]
  apln (115014391): apelin [K05225]
  115014065: gastrin/cholecystokinin-like peptide [K05226]
  115015647: cholecystokinin-like [K05226]
  115021856: cholecystokinin-like [K05226]
  edn3 (115007688): endothelin-3 isoform X1 [K05227]
  edn3b (115011300): endothelin-3-like [K05227]
  115003530: pro-opiomelanocortin-like [K05228]
  pomca (115016181): pro-opiomelanocortin-like [K05228]
  pmchl (115016793): pro-MCH-like [K05229]
  pmch (115028418): pro-MCH 1-like [K05229]
  npy (115016087): pro-neuropeptide Y [K05232]
  115021225: peptide YY-like [K05232]
  pyya (115012216): peptide YY-A-like [K05233]
  pyyb (115024598): peptide Y [K05233]
  115017729: LOW QUALITY PROTEIN: somatostatin-1-like [K05237]
  sst1.1 (115017905): somatostatin-1-like [K05237]
  sst1.2 (115018027): somatostatin-2-like [K05237]
  115022343: somatostatin-1-like [K05237]
  sst5 (115023746): somatostatin-1A-like [K05237]
  sst6.1 (115011171): somatostatin-1B-like [K05238]
  tac1 (115015848): protachykinin-1 [K05239]
  tac3a (115010666): tachykinin-3 [K05240]
  avp (115013933): vasotocin-neurophysin VT 1-like [K05242]
  115013338: isotocin-neurophysin IT 1-like [K05243]
  gal (115009873): galanin peptides isoform X1 [K05244]
  hcrt (115011998): orexin [K05246]
  115011282: urotensin-2-like [K05248]
  nmu (115007196): neuromedin-U isoform X1 [K05249]
  tshba (115008420): thyrotropin subunit beta-like [K05251]
  115010792: follitropin subunit beta-like [K05251]
  115028448: gonadotropin subunit beta-1-like [K05251]
  gnrh2 (115008271): progonadoliberin-2 [K05252]
  gnrh3 (115020024): progonadoliberin-3 [K05252]
  trh (115010917): thyrotropin releasing hormone [K05253]
  ghrl (115007715): ghrelin-like [K05254]
  crhb (115025583): corticoliberin [K05256]
  115008860: urocortin-3-like [K05257]
  ucn3l (115028454): urocortin-3 [K05257]
  115020447: glucagon-1-like [K05259]
  gcgb (115026013): glucagon-2-like [K05259]
  ghrh (115008548): somatoliberin [K05260]
  adcyap1b (115022379): glucagon family neuropeptides-like isoform X1 [K05262]
  adcyap1a (115025699): pituitary adenylate cyclase-activating polypeptide isoform X1 [K05262]
  vip (115020078): VIP peptides-like [K05264]
  npb (115007543): neuropeptide B [K05267]
  115012545: neuropeptide B-like [K05267]
  prlh2 (115025603): prolactin-releasing peptide [K05269]
  smtla (115017825): somatolactin [K05438]
  115009427: prolactin-like [K05439]
  prl (115012292): prolactin-like [K05439]
  prl2 (115028346): prolactin-like [K05439]
  115012365: thyroid hormone receptor alpha isoform X1 [K05547]
  115025079: LOW QUALITY PROTEIN: thyroid hormone receptor alpha-like [K05547]
  tspo (115007934): translocator protein [K05770]
  nr3c1 (115014301): glucocorticoid receptor-like [K05771]
  nr3c1 (115019262): glucocorticoid receptor isoform X1 [K05771]
  drd5a (115008349): D(1B) dopamine receptor [K05840]
  115024914: dopamine receptor D5 [K05840]
  iapp (115028308): islet amyloid polypeptide [K08039]
  thrb (115015544): thyroid hormone receptor beta isoform X1 [K08362]
  kiss1ra (115022778): G-protein coupled receptor 54 [K08374]
  npbwr2b (115004534): neuropeptides B/W receptor 2 [K08377]
  p2ry8 (115026474): P2Y purinoceptor 8 [K08386]
  p2ry13 (115017968): P2Y purinoceptor 13 [K08388]
  115022035: relaxin-3 receptor 1-like [K08397]
  115019844: gonadotropin subunit beta-2-like [K08521]
  lhb (115019846): gonadotropin subunit beta-2 [K08521]
  cga (115027197): glycoprotein hormones alpha chain isoform X1 [K08522]
  agt (115020195): LOW QUALITY PROTEIN: angiotensinogen [K09821]
  115004077: calcitonin-1-like isoform X1 [K12332]
  calcb (115009845): calcitonin gene-related peptide 2 isoform X1 [K12332]
  adma (115028806): ADM [K12333]
  pdyn (115020004): proenkephalin-B-like [K15840]
  edn1 (115015803): endothelin-1-like [K16366]
  edn2 (115015318): endothelin-2-like [K16367]
  115021557: endothelin-2-like [K16367]
  pgrmc1 (115019346): membrane-associated progesterone receptor component 1 [K17278]
  pgrmc2 (115026973): membrane-associated progesterone receptor component 2 [K17278]
  penka (115022592): proenkephalin-A [K18832]
  rln3b (115015450): relaxin-3 [K22000]
  rln1 (115017094): relaxin-3-like [K22000]
  insl5a (115007398): insulin-like peptide INSL5 [K22001]
  insl3 (115023065): relaxin-3-like [K22001]
  pth2 (115027855): tuberoinfundibular peptide of 39 residues [K23143]
  adm2a (115028176): protein ADM2 [K25343]
  apela (115011970): apelin receptor early endogenous ligand [K25355]
  gpha2 (115023956): glycoprotein hormone alpha-2 [K25483]
  gphb5 (115005067): glycoprotein hormone beta-5 [K25484]
  115023501: glycoprotein hormone beta-5-like [K25484]
  spx (115028498): spexin [K25694]
  115019376: neurosecretory protein VGF-like [K25695]
  vgf (115023983): neurosecretory protein VGF-like [K25695]
  pnocb (115003582): proenkephalin-A-like [K25696]
  pnoca (115004277): prepronociceptin-like [K25696]
  paqr9 (115023884): membrane progestin receptor epsilon [K26170]
  ogfr (115010711): LOW QUALITY PROTEIN: opioid growth factor receptor-like protein 1 [K27951]
